Pathway: Wnt signaling pathway - Trichechus manatus latirostris (Florida manatee)
KEGG pathway tmu04310
Organism: Trichechus manatus latirostris (Florida manatee) (Eukaryotes > Animals > Mammals > other Eutheria)
Projected from a reference pathway through KEGG orthologs, so not all of it need apply to this organism.
Class: Environmental Information Processing > Signal transduction

Wnt proteins are secreted morphogens that are required for basic developmental processes, such as cell-fate specification, progenitor-cell proliferation and the control of asymmetric cell division, in many different species and organs. There are at least three different Wnt pathways: the canonical pathway, the planar cell polarity (PCP) pathway and the Wnt/Ca2+ pathway. In the canonical Wnt pathway, the major effect of Wnt ligand binding to its receptor is the stabilization of cytoplasmic beta-catenin through inhibition of the bea-catenin degradation complex. Beta-catenin is then free to enter the nucleus and activate Wnt-regulated genes through its interaction with TCF (T-cell factor) family transcription factors and concomitant recruitment of coactivators. Planar cell polarity (PCP) signaling leads to the activation of the small GTPases RHOA (RAS homologue gene-family member A) and RAC1, which activate the stress kinase JNK (Jun N-terminal kinase) and ROCK (RHO-associated coiled-coil-containing protein kinase 1) and leads to remodelling of the cytoskeleton and changes in cell adhesion and motility. WNT-Ca2+ signalling is mediated through G proteins and phospholipases and leads to transient increases in cytoplasmic free calcium that subsequently activate the kinase PKC (protein kinase C) and CAMKII (calcium calmodulin mediated kinase II) and the phosphatase calcineurin.

Interactions and regulation (reference wiring, genes placed by orthology)
- RSPO1 group (RSPO1, RSPO2, RSPO3, RSPO4) is linked to LGR4/LGR5/LGR6 (relation type not given).
- RSPO1 group inhibits RNF43 and ZNRF3.
- ZNRF3 inhibits FZD2 group (FZD2, FZD3, FZD4, FZD8, FZD5, FZD6, FZD1, FZD7, FZD10, FZD9).
- FZD2 group acts indirectly on DVL3/DVL2/DVL1.
- DVL3/DVL2/DVL1 inhibits GSK3B.
- DVL3/DVL2/DVL1 binds CSNK2A1/CSNK2A2/CSNK2B.
- GSK3B binds FRAT1/FRAT2.
- GSK3B inhibits CTNNB1 by phosphorylation.
- FRAT1/FRAT2 binds DVL3/DVL2/DVL1.
- CTNNB1 activates TCF7 group (TCF7, TCF7L1, TCF7L2, LEF1).
- TCF7 group induces expression of MYC, JUN, FOSL1, CCND1/CCND2/CCND3, PPARD and MMP7.
- RNF43 inhibits FZD2 group.
- PORCN activates WNT2 group (WNT2, WNT2B, WNT3A, WNT3, WNT4, WNT5A, WNT5B, WNT6, WNT7A, WNT7B, WNT8B, WNT8A, WNT9A, WNT9B, WNT10A, WNT10B, WNT11, WNT16, WNT1).
- WNT2 group activates FZD2 group and LRP5/LRP6.
- LRP5/LRP6 binds FZD2 group.
- CER1 inhibits WNT2 group.
- NOTUM inhibits WNT2 group.
- SERPINF1 inhibits LRP5/LRP6.
- SFRP2 group (SFRP2, FRZB, SFRP4, SFRP5, 101343360 [SFRP1]) inhibits WNT2 group and FZD2 group.
- CXXC4 inhibits DVL3/DVL2/DVL1.
- PRKACB/PRKACA binds PSEN1.
- PRKACB/PRKACA inhibits GSK3B.
- PRKACB/PRKACA phosphorylates CTNNB1.
- PSEN1 activates CTNNB1.
- CSNK1A1 binds AXIN1/AXIN2 and CTNNB1.
- AXIN1/AXIN2 binds CSNK1E, DVL3/DVL2/DVL1, GSK3B, APC2/APC and CTNNB1.
- APC2/APC binds CTNNB1 and DVL3/DVL2/DVL1.
- LZTS2 inhibits CTNNB1.
- MAP3K7 phosphorylates NLK.
- NLK inhibits TCF7 group by phosphorylation.
- CHD8 inhibits CTNNB1.
- RUVBL1 binds TCF7 group and CTNNB1.
- SMAD4 activates TCF7 group.
- CREBBP/EP300 binds TCF7 group.
- WIF1 inhibits WNT2 group.
- DKK1/DKK2/DKK4 inhibits LRP5/LRP6.
- SOST inhibits LRP5/LRP6.
- BAMBI activates LRP5/LRP6 and FZD2 group by binding.
- BAMBI activates DVL3/DVL2/DVL1.
- APCDD1/APCDD1L inhibits WNT2 group and LRP5/LRP6.
- NKD2/NKD1 activates DVL3/DVL2/DVL1.
- NKD2/NKD1 inhibits DVL3/DVL2/DVL1.
- DVL3/DVL2/DVL1 acts indirectly on RAC1/RAC2/RAC3.
- DVL3/DVL2/DVL1 binds VANGL1/VANGL2 and PRICKLE2 group (PRICKLE2, PRICKLE1, PRICKLE4, PRICKLE3).
- PRICKLE2 group binds VANGL1/VANGL2.
- RAC1/RAC2/RAC3 activates MAPK10/MAPK9/MAPK8.
- SENP2 inhibits DVL3/DVL2/DVL1.
- TP53 acts indirectly on SIAH1.
- SIAH1 binds CACYBP and CTNNB1.
- CACYBP binds SKP1.
- SKP1 binds TBL1XR1/TBL1X.
- TBL1XR1/TBL1X binds APC2/APC.
- TBL1XR1/TBL1X ubiquitinates CTNNB1.
- APC2/APC binds SKP1.
- BTRC/FBXW11 ubiquitinates CTNNB1.
- BTRC/FBXW11 binds SKP1.
- SKP1 binds CUL1.
- CUL1 binds RBX1.
- CTNNBIP1 inhibits CTNNB1.
- MCC inhibits CCAR2.
- CCAR2 inhibits SIRT1.
- SIRT1 inhibits CTNNB1.
- SOX17 inhibits TCF7 group.
- CTBP1/CTBP2 inhibits TCF7 group.
- TLE2 group (TLE2, TLE3, TLE1, TLE6, 101345649 [GRO]) inhibits TCF7 group.
- CTNND2 inhibits TCF7 group.
- RHOA acts indirectly on MAPK10/MAPK9/MAPK8.
- RHOA dissociates from DAAM1/DAAM2.
- RHOA activates ROCK2.
- DAAM1/DAAM2 binds DVL3/DVL2/DVL1.
- WNT11 activates FZD2 group.
- FZD2 group binds GPC4, ROR1/ROR2 and RYK.
- INVS binds DVL3/DVL2/DVL1.
- WNT5A/WNT5B activates FZD2 group.
- FZD2 group acts indirectly on PLCB1 group (PLCB1, PLCB2, PLCB3, PLCB4).
- PLCB1 group is linked to CAMK2A group (CAMK2A, CAMK2D, CAMK2B, CAMK2G), PPP3CB group (PPP3CB, PPP3CA, PPP3CC, PPP3R1, PPP3R2) and PRKCA/PRKCB/PRKCG via Calcium cation.
- PPP3CB group dephosphorylates NFATC1 group (NFATC1, NFATC2, NFATC3, NFATC4).

Genes
- PORCN (101349448): protein-serine O-palmitoleoyltransferase porcupine isoform X1 [K00181; EC 2.3.1.250]
- WNT1 (101352160): proto-oncogene Wnt-1 [K03209]
- WNT2 (101344186): protein Wnt-2 [K00182]
- WNT2B (101351340): protein Wnt-2b [K00182]
- WNT3A (101345396): protein Wnt-3a [K00312]
- WNT3 (101341899): proto-oncogene Wnt-3 [K00312]
- WNT4 (101361433): LOW QUALITY PROTEIN: protein Wnt-4 [K00408]
- WNT5A (101358885): protein Wnt-5a isoform X2 [K00444]
- WNT5B (101359902): protein Wnt-5b [K00444]
- WNT6 (101341737): LOW QUALITY PROTEIN: protein Wnt-6 [K00445]
- WNT7A (101341781): protein Wnt-7a [K00572]
- WNT7B (101348949): protein Wnt-7b [K00572]
- WNT8B (101342296): protein Wnt-8b [K00714]
- WNT8A (101342423): protein Wnt-8a [K00714]
- WNT9A (101360002): protein Wnt-9a [K01064]
- WNT9B (101342156): protein Wnt-9b [K01064]
- WNT10A (101347671): protein Wnt-10a [K01357]
- WNT10B (101351717): protein Wnt-10b [K01357]
- WNT11 (101340313): protein Wnt-11 [K01384]
- WNT16 (101359317): protein Wnt-16 [K01558]
- CER1 (101359009): cerberus [K01645]
- NOTUM (101361339): palmitoleoyl-protein carboxylesterase NOTUM [K19882; EC 3.1.1.98]
- WIF1 (101344881): wnt inhibitory factor 1 [K01691]
- SOST (101354576): sclerostin [K16834]
- DKK1 (101351819): dickkopf-related protein 1 [K02165]
- DKK2 (101343707): dickkopf-related protein 2 [K02165]
- DKK4 (101343886): dickkopf-related protein 4 [K02165]
- SERPINF1 (101362025): pigment epithelium-derived factor [K19614]
- 101343360: secreted frizzled-related protein 1 [K02166]
- SFRP2 (101342596): secreted frizzled-related protein 2 [K02176]
- FRZB (101349105): secreted frizzled-related protein 3 [K25481]
- SFRP4 (101340585): secreted frizzled-related protein 4 [K02185]
- SFRP5 (101352844): secreted frizzled-related protein 5 [K02222]
- RSPO1 (101360991): R-spondin-1 [K19471]
- RSPO2 (101343746): R-spondin-2 isoform X1 [K23097]
- RSPO3 (101346360): R-spondin-3 [K23098]
- RSPO4 (101342462): R-spondin-4 [K23099]
- LGR4 (101349498): leucine-rich repeat-containing G-protein coupled receptor 4 isoform X1 [K04309]
- LGR5 (101354037): leucine-rich repeat-containing G-protein coupled receptor 5 isoform X1 [K04308]
- LGR6 (101340816): leucine-rich repeat-containing G-protein coupled receptor 6 [K08399]
- RNF43 (101360934): E3 ubiquitin-protein ligase RNF43 isoform X1 [K15694; EC 2.3.2.27]
- ZNRF3 (101354216): E3 ubiquitin-protein ligase ZNRF3 isoform X2 [K16273; EC 2.3.2.27]
- FZD1 (101348994): frizzled-1 [K02432]
- FZD7 (101347003): frizzled-7 [K02432]
- FZD2 (101347661): frizzled-2 [K02235]
- FZD3 (101357820): frizzled-3 [K02329]
- FZD4 (101359840): frizzled-4 [K02354]
- FZD8 (101361647): frizzled-8 [K02375]
- FZD5 (101358150): frizzled-5 [K02375]
- FZD6 (101348322): frizzled-6 [K02376]
- FZD10 (101356576): frizzled-10 [K02842]
- FZD9 (101360249): frizzled-9 [K02842]
- LRP5 (101355288): low-density lipoprotein receptor-related protein 5 [K03068]
- LRP6 (101358700): low-density lipoprotein receptor-related protein 6 isoform X2 [K03068]
- BAMBI (101342624): BMP and activin membrane-bound inhibitor homolog [K10162]
- APCDD1 (101349150): protein APCDD1 [K25812]
- APCDD1L (101340521): protein APCDD1-like [K25812]
- CSNK1E (101361763): casein kinase I isoform X2 [K08960; EC 2.7.11.1]
- CCDC88C (101359281): protein Daple isoform X3 [K25811]
- DVL3 (101362049): segment polarity protein dishevelled homolog DVL-3 [K02353]
- DVL2 (101360142): segment polarity protein dishevelled homolog DVL-2 [K02353]
- DVL1 (101353682): segment polarity protein dishevelled homolog DVL-1 isoform X1 [K02353]
- FRAT1 (101352077): proto-oncogene FRAT1 [K03069]
- FRAT2 (101352330): GSK-3-binding protein FRAT2 [K03096]
- CSNK2A1 (101350263): casein kinase II subunit alpha [K03097; EC 2.7.11.1]
- CSNK2A2 (101349005): casein kinase II subunit alpha [K03097; EC 2.7.11.1]
- CSNK2B (101345345): casein kinase II subunit beta [K03115]
- NKD2 (101344726): protein naked cuticle homolog 2 [K03213]
- NKD1 (101341459): protein naked cuticle homolog 1 [K03213]
- CXXC4 (101354435): CXXC-type zinc finger protein 4 [K03344]
- SENP2 (101355118): sentrin-specific protease 2 isoform X2 [K03345; EC 3.4.22.68]
- GSK3B (101349186): glycogen synthase kinase 3 beta [K03083; EC 2.7.11.26]
- CTNNB1 (101351897): catenin beta 1 [K02105]
- AXIN1 (101346985): axin 1 [K02157]
- AXIN2 (101347495): axin 2 [K04385]
- APC2 (101346660): adenomatosis polyposis coli protein [K02085]
- APC (101341158): adenomatosis polyposis coli protein [K02085]
- CSNK1A1 (101341353): casein kinase I isoform X1 [K08957; EC 2.7.11.1]
- TCF7 (101350837): LOW QUALITY PROTEIN: transcription factor 7 [K02620]
- TCF7L1 (101341696): transcription factor 7-like 1 [K04490]
- TCF7L2 (101345532): transcription factor 7-like 2 isoform X1 [K04491]
- LEF1 (101345125): lymphoid enhancer-binding factor 1 isoform X2 [K04492]
- LZTS2 (101344759): leucine zipper putative tumor suppressor 2 [K26471]
- CTNNBIP1 (101360353): beta-catenin-interacting protein 1 [K04493]
- CBY1 (101341897): protein chibby homolog 1 [K23402]
- CHD8 (101352430): chromodomain-helicase-DNA-binding protein 8 isoform X1 [K04494; EC 5.6.2.-]
- MCC (101361432): colorectal mutant cancer protein isoform X1 [K26734]
- CCAR2 (101360776): cell cycle and apoptosis regulator protein 2 [K25816]
- SIRT1 (101342951): NAD-dependent protein deacetylase sirtuin-1 isoform X1 [K11411; EC 2.3.1.286]
- SOX17 (101354243): transcription factor SOX-17 [K04495]
- CTBP1 (101342024): C-terminal-binding protein 1 [K04496; EC 1.1.1.428]
- CTBP2 (101340702): C-terminal-binding protein 2 isoform X1 [K04496; EC 1.1.1.428]
- TLE2 (101346140): transducin-like enhancer protein 2 isoform X2 [K04497]
- TLE3 (101348846): transducin-like enhancer protein 3 isoform X2 [K04497]
- 101345649: transducin-like enhancer protein 4 isoform X2 [K04497]
- TLE1 (101359117): transducin-like enhancer protein 1 isoform X2 [K04497]
- TLE6 (101359025): transducin-like enhancer protein 6 [K04497]
- CTNND2 (101342766): catenin delta-2 isoform X1 [K23491]
- CREBBP (101344282): CREB-binding protein [K04498; EC 2.3.1.48]
- EP300 (101349614): histone acetyltransferase p300 [K04498; EC 2.3.1.48]
- RUVBL1 (101347626): ruvB-like 1 [K04499; EC 5.6.2.4]
- SMAD4 (101358763): mothers against decapentaplegic homolog 4 [K04501]
- SMAD3 (101344857): mothers against decapentaplegic homolog 3 [K23605]
- MAP3K7 (101346094): mitogen-activated protein kinase kinase kinase 7 [K04427; EC 2.7.11.25]
- NLK (101340490): nemo like kinase [K04468; EC 2.7.11.24]
- MYC (101349786): myc proto-oncogene protein [K04377]
- JUN (101361653): transcription factor AP-1 [K04448]
- FOSL1 (101357577): fos-related antigen 1 isoform X2 [K04502]
- CCND1 (101359745): G1/S-specific cyclin-D1 [K04503]
- CCND2 (101351510): G1/S-specific cyclin-D2 isoform X1 [K10151]
- CCND3 (101351688): G1/S-specific cyclin-D3 isoform X1 [K10152]
- CCN4 (101353039): WNT1-inducible-signaling pathway protein 1 isoform X1 [K22471]
- PPARD (101360550): peroxisome proliferator-activated receptor delta [K04504]
- MMP7 (101346853): matrilysin [K01397; EC 3.4.24.23]
- PSEN1 (101347137): presenilin-1 isoform X1 [K04505; EC 3.4.23.-]
- PRKACB (101342638): cAMP-dependent protein kinase catalytic subunit beta isoform X1 [K04345; EC 2.7.11.11]
- PRKACA (101348995): cAMP-dependent protein kinase catalytic subunit alpha [K04345; EC 2.7.11.11]
- TP53 (101351852): cellular tumor antigen p53 [K04451]
- SIAH1 (101351306): E3 ubiquitin-protein ligase SIAH1 [K04506; EC 2.3.2.27]
- CACYBP (101345956): calcyclin-binding protein [K04507]
- SKP1 (101350591): S-phase kinase-associated protein 1 [K03094]
- TBL1XR1 (101347784): F-box-like/WD repeat-containing protein TBL1XR1 isoform X1 [K04508]
- TBL1X (101349728): F-box-like/WD repeat-containing protein TBL1X [K04508]
- BTRC (101345935): F-box/WD repeat-containing protein 1A isoform X1 [K03362]
- FBXW11 (101354147): F-box/WD repeat-containing protein 11 isoform X2 [K03362]
- CUL1 (101360163): cullin-1 [K03347]
- RBX1 (101349359): E3 ubiquitin-protein ligase RBX1 isoform X1 [K03868; EC 2.3.2.32]
- GPC4 (101358065): glypican-4 [K08110]
- ROR1 (101345414): inactive tyrosine-protein kinase transmembrane receptor ROR1 isoform X1 [K05122; EC 2.7.10.1]
- ROR2 (101349745): tyrosine-protein kinase transmembrane receptor ROR2 [K05123; EC 2.7.10.1]
- RYK (101351429): tyrosine-protein kinase RYK [K05128; EC 2.7.10.1]
- VANGL1 (101341495): vang-like protein 1 [K04510]
- VANGL2 (101353113): vang-like protein 2 isoform X1 [K04510]
- PRICKLE2 (101344992): prickle-like protein 2 [K04511]
- PRICKLE1 (101349983): prickle-like protein 1 [K04511]
- PRICKLE4 (101350207): prickle-like protein 4 [K04511]
- PRICKLE3 (101342083): prickle planar cell polarity protein 3 isoform X1 [K04511]
- INVS (101359173): inversin isoform X3 [K19626]
- DAAM1 (101342810): disheveled-associated activator of morphogenesis 1 [K04512]
- DAAM2 (101346061): disheveled-associated activator of morphogenesis 2 isoform X1 [K04512]
- RHOA (101356840): transforming protein RhoA [K04513]
- ROCK2 (101345959): Rho-associated protein kinase 2 [K17388; EC 2.7.11.39]
- RAC1 (101356054): ras-related C3 botulinum toxin substrate 1 [K04392]
- RAC2 (101355428): Ras-related C3 botulinum toxin substrate 2 [K07860]
- RAC3 (101360313): Ras-related C3 botulinum toxin substrate 3 [K07861]
- MAPK10 (101351734): mitogen-activated protein kinase 8/9/10 (c-Jun N-terminal kinase) [K04440; EC 2.7.11.24]
- MAPK9 (101351967): mitogen-activated protein kinase 8/9/10 (c-Jun N-terminal kinase) [K04440; EC 2.7.11.24]
- MAPK8 (101343546): mitogen-activated protein kinase 8/9/10 (c-Jun N-terminal kinase) [K04440; EC 2.7.11.24]
- PLCB1 (101352296): 1-phosphatidylinositol 4,5-bisphosphate phosphodiesterase beta-1 isoform X1 [K05858; EC 3.1.4.11]
- PLCB2 (101349967): 1-phosphatidylinositol 4,5-bisphosphate phosphodiesterase beta-2 isoform X1 [K05858; EC 3.1.4.11]
- PLCB3 (101344242): 1-phosphatidylinositol 4,5-bisphosphate phosphodiesterase beta-3 [K05858; EC 3.1.4.11]
- PLCB4 (101361375): 1-phosphatidylinositol 4,5-bisphosphate phosphodiesterase beta-4 [K05858; EC 3.1.4.11]
- CAMK2A (101359224): calcium/calmodulin-dependent protein kinase (CaM kinase) II [K04515; EC 2.7.11.17]
- CAMK2D (101353435): calcium/calmodulin-dependent protein kinase (CaM kinase) II [K04515; EC 2.7.11.17]
- CAMK2B (101353082): calcium/calmodulin-dependent protein kinase (CaM kinase) II [K04515; EC 2.7.11.17]
- CAMK2G (101361961): calcium/calmodulin-dependent protein kinase (CaM kinase) II [K04515; EC 2.7.11.17]
- PPP3CB (101353424): serine/threonine-protein phosphatase 2B catalytic subunit beta isoform isoform X2 [K04348; EC 3.1.3.16]
- PPP3CA (101357894): serine/threonine-protein phosphatase 2B catalytic subunit alpha isoform isoform X1 [K04348; EC 3.1.3.16]
- PPP3CC (101347440): serine/threonine-protein phosphatase 2B catalytic subunit gamma isoform [K04348; EC 3.1.3.16]
- PPP3R1 (101343394): calcineurin subunit B type 1 isoform X2 [K06268]
- PPP3R2 (101355330): calcineurin subunit B type 2 [K06268]
- PRKCA (101348250): protein kinase C alpha type isoform X2 [K02677; EC 2.7.11.13]
- PRKCB (101356454): classical protein kinase C beta type [K19662; EC 2.7.11.13]
- PRKCG (101351254): classical protein kinase C gamma type [K19663; EC 2.7.11.13]
- NFATC1 (101359059): nuclear factor of activated T-cells, cytoplasmic 1 isoform X1 [K04446]
- NFATC2 (101355751): nuclear factor of activated T-cells, cytoplasmic 2 isoform X2 [K17332]
- NFATC3 (101352434): nuclear factor of activated T-cells, cytoplasmic 3 isoform X1 [K17333]
- NFATC4 (101350695): nuclear factor of activated T-cells, cytoplasmic 4 isoform X1 [K17334]

Compounds on the reference map, across all species
Calcium cation

Related pathways
- MAPK signaling pathway; Cell cycle; p53 signaling pathway; Ubiquitin mediated proteolysis; TGF-beta signaling pathway; Focal adhesion; Adherens junction; Alzheimer disease
